L-lysine biosynthesis via DAP pathway in Trichophyton rubrum CBS 118892

Class: Amino-acid biosynthesis. Proteins placed by automatic annotation (unreviewed entries).

Sub-pathway: (S)-tetrahydrodipicolinate from L-aspartate
Step 2 of 4: aspartate-semialdehyde dehydrogenase (EC 1.2.1.11). Genes: TERG_03598 (F2SKW5)
  L-aspartate 4-semialdehyde + phosphate + NADP(+) = 4-phospho-L-aspartate + NADPH + H(+) [RHEA:24284]
